S-adenosyl-L-methionine biosynthesis in Aquiluna borgnonia

Class: Amino-acid biosynthesis. Proteins placed by automatic annotation (unreviewed entries).

Sub-pathway: S-adenosyl-L-methionine from L-methionine
Step 1 of 1: methionine adenosyltransferase (EC 2.5.1.6). Genes: metK (HRU87_03625, A0A7D4Q4Q9)
  L-methionine + ATP + H2O = S-adenosyl-L-methionine + phosphate + diphosphate [RHEA:21080]
